MapMan bin: RNA processing > RNA chaperone activities > RNA chaperone (RZ1)
Species: Oryza brachyantha
Database: MapMan bin assignment (PLAZA 5.0)
Identifier: 16.7.2
Parent bin: RNA processing > RNA chaperone activities

Genes assigned to this bin (1):
- LOC102703698 (glycine-rich RNA-binding protein RZ1C-like)
